Glycerol degradation via glycerol kinase pathway in Paenibacillus oralis

Class: Polyol metabolism. Proteins placed by automatic annotation (unreviewed entries).

Sub-pathway: sn-glycerol 3-phosphate from glycerol
Step 1 of 1: glycerol kinase (EC 2.7.1.30). Genes: glpK (EHV15_17615, A0A3P3U2I5)
  glycerol + ATP = sn-glycerol 3-phosphate + ADP + H(+) [RHEA:21644]

Sub-pathway: glycerone phosphate from sn-glycerol 3-phosphate (anaerobic route)
Step 1 of 1: glycerol-3-phosphate dehydrogenase (EC 1.1.5.3). Genes: EHV15_17610 (A0A3P3U322)
  a quinone + sn-glycerol 3-phosphate = dihydroxyacetone phosphate + a quinol [RHEA:18977]
